Organism: Marinicauda pacifica. Proteins placed by automatic annotation (unreviewed entries).

Member: glutathione gamma-glutamate hydrolase (EC 3.4.19.13); gamma-glutamyltransferase (EC 2.3.2.2). Genes: ggt (E5162_03015, A0A4S2HDY2)
  glutathione + H2O = L-cysteinylglycine + L-glutamate [RHEA:28807]
  an S-substituted glutathione + H2O = an S-substituted L-cysteinylglycine + L-glutamate [RHEA:59468]
  an N-terminal (5-L-glutamyl)-[peptide] + an alpha-amino acid = 5-L-glutamyl amino acid + an N-terminal L-alpha-aminoacyl-[peptide] [RHEA:23904]

Pathway: glutathione metabolism (sulfur metabolism) in Marinicauda pacifica.
